GMP biosynthesis in Streptomyces kanasensis

Class: Purine metabolism. Proteins placed by automatic annotation (unreviewed entries).

Sub-pathway: GMP from XMP (L-Gln route)
Step 1 of 1: GMP synthase (glutamine-hydrolyzing) (EC 6.3.5.2). Genes: guaA (ATE80_15100, A0A100Y5E3)
  XMP + L-glutamine + ATP + H2O = GMP + L-glutamate + AMP + diphosphate + 2 H(+) [RHEA:11680]
